Organism: Pigmentiphaga kullae. Proteins placed by automatic annotation (unreviewed entries).

Sub-pathway: L-kynurenine from L-tryptophan
Step 1 of 2: tryptophan 2,3-dioxygenase (EC 1.13.11.11). Genes: kynA (EV675_1477, A0A4Q7NKJ3)
  L-tryptophan + O2 = N-formyl-L-kynurenine [RHEA:24536]
Step 2 of 2: arylformamidase (EC 3.5.1.9). Genes: kynB (EV675_1478, A0A4Q7NKB7)
  N-formyl-L-kynurenine + H2O = L-kynurenine + formate + H(+) [RHEA:13009]

Pathway: L-tryptophan degradation via kynurenine pathway (amino-acid degradation) in Pigmentiphaga kullae.
